A KEGG organism pathway
Organism: Piscinibacterium candidicorallinum (Prokaryotes > Bacteria > Betaproteobacteria > Piscinibacterium)
Projected from a reference pathway through KEGG orthologs, so not all of it need apply to this organism.
Only part of this genome's gene assignments is listed here.

[Reactions]
* Propanoyl-CoA <=> Propenoyl-CoA. Electron-transferring flavoprotein + Propanoyl-CoA <=> Reduced electron-transferring flavoprotein + Propenoyl-CoA (R04432, EC 1.3.8.1). Catalysed by butyryl-CoA dehydrogenase: ACMDW7_17055.
* beta-Alanine => Pantothenate. ATP + (R)-Pantoate + beta-Alanine <=> AMP + Diphosphate + Pantothenate (R02473, EC 6.3.2.1). Catalysed by pantoate--beta-alanine ligase: panC (ACMDW7_05235).
* L-Aspartate => beta-Alanine. L-Aspartate <=> beta-Alanine + CO2 (R00489, EC 4.1.1.11). Catalysed by aspartate 1-decarboxylase: panD (ACMDW7_05400).

This pathway is beta-Alanine metabolism - Piscinibacterium candidicorallinum.
KEGG pathway pcaz00410
Class: Metabolism > Metabolism of other amino acids
